Organism: Vigna angularis
Source: PlantRegMap
Method: promoter motif matches that lie in conserved elements or pass the FunTFBS conservation filter

Targets with a functional binding site (FunTFBS) (3):
Vang01g06540, Vang06g01450, Vang06g24940

Targets with a motif in a conserved element (16):
Vang10g01980, Vang01g14120, Vang11g04800, Vang0002ss00260, Vang05g03360, Vang08g04290, Vang04g05770, Vang0002ss01870, Vang0221s00200, Vang04g06330, Vang01g05760, Vang0736s00020, Vang0159s00480, Vang0069ss01130, Vang07g05300, Vang04g13870

Regulon: Vang0126s00020 targets
